Proteasomal Pup-dependent pathway in Streptomyces aidingensis

Class: Protein degradation. Proteins placed by automatic annotation (unreviewed entries).

Other members. Genes: prcA (SAMN05421773_114100, A0A1I1RZA2), prcB (SAMN05421773_114101, A0A1I1S006), pup (SAMN05421773_114102, A0A1I1S520), pafA (SAMN05421773_11496, A0A1I1S6U0)
